Organism: Priestia megaterium NBRC 15308 = ATCC 14581. Proteins placed by automatic annotation (unreviewed entries).

Member: acyl phosphate:glycerol-3-phosphate acyltransferase (EC 2.3.1.275). Genes: plsY (BG04_4999, A0A0B6AC16), plsY (BG04_5328, A0A0B6AC24)
  an acyl phosphate + sn-glycerol 3-phosphate = a 1-acyl-sn-glycero-3-phosphate + phosphate [RHEA:34075]
Member: phosphate acyltransferase (EC 2.3.1.274). Genes: plsX (BG04_1140, A0A0B6AN80)
  a fatty acyl-[ACP] + phosphate = an acyl phosphate + holo-[ACP] [RHEA:42292]

Pathway: phospholipid metabolism (lipid metabolism) in Priestia megaterium NBRC 15308 = ATCC 14581.
